# Other glycan degradation - Osmerus eperlanus (European smelt)
KEGG pathway oep00511
Organism: Osmerus eperlanus (European smelt) (Eukaryotes > Animals > Fishes > other Teleostei)
Derived from the reference map by orthology, which does not show that the pathway is active here.
Class: Metabolism > Glycan biosynthesis and metabolism

Genes
  neu1 (134006797): sialidase-1 [K01186; EC 3.2.1.18]
  man2c1 (134021473): (RefSeq) alpha-mannosidase 2C1 [K01191; EC 3.2.1.24]
  manba (134026376): beta-mannosidase [K01192; EC 3.2.1.25]
  gba1 (134023679): glucosylceramidase [K01201; EC 3.2.1.45]
  fuca2 (134026455): alpha-L-fucosidase [K01206; EC 3.2.1.51]
  134041097: alpha-L-fucosidase [K01206; EC 3.2.1.51]
  engase (134015001): mannosyl-glycoprotein endo-beta-N-acetylglucosaminidase [K01227; EC 3.2.1.96]
  zgc:153169 (134022188): N4-(beta-N-acetylglucosaminyl)-L-asparaginase [K01444; EC 3.5.1.26]
  aga (134032270): N4-(beta-N-acetylglucosaminyl)-L-asparaginase [K01444; EC 3.5.1.26]
  glb1 (134033232): beta-galactosidase [K12309; EC 3.2.1.23]
  man2b1 (134016789): lysosomal alpha-mannosidase [K12311; EC 3.2.1.24]
  neu4 (134029557): sialidase-2/3/4 [K12357; EC 3.2.1.18]
  neu3.1 (134039514): sialidase-2/3/4 [K12357; EC 3.2.1.18]
  hexa (134021465): (RefSeq) beta-hexosaminidase subunit alpha isoform X1 [K12373; EC 3.2.1.52]
  hexb (134033340): (RefSeq) beta-hexosaminidase subunit beta isoform X1 [K12373; EC 3.2.1.52]
  zgc:113333 (134012705): hexosaminidase [K14459; EC 3.2.1.52]
  hexd (134030847): hexosaminidase [K14459; EC 3.2.1.52]
  gba2 (134009753): non-lysosomal glucosylceramidase [K17108; EC 3.2.1.45]
